One subsystem of AGORA 1.03 Staphylococcus caprae C87, a genome-scale metabolic model of Staphylococcus caprae C87: 10 reactions and 4 genes.

- ATP + Cobinamide + H+ <-> Adenosyl cobinamide + triphosphate(5-) in the cytosol. Cobinamide adenyltransferase (EC 2.5.1.17), encoded by unknown gene.
- Adenosyl cobinamide + ATP -> Adenosyl cobinamide phosphate + ADP + H+ in the cytosol. Adenosyl cobinamide kinase (EC 2.7.1.156), encoded by g.1456.peg.106.
- Adenosyl cobinamide phosphate + GTP + H+ -> Adenosine-GDP-cobinamide + Diphosphate in the cytosol. Adenosyl cobinamide phosphate guanyltransferase (EC 2.7.7.62), encoded by unknown gene.
- Adenosine-GDP-cobinamide + N1-(alpha-D-ribosyl)-5,6-dimethylbenzimidazole -> Adenosylcobalamin + GMP + H+ in the cytosol. Adenosylcobalamin 5-phosphate synthase (EC 2.7.8.26), encoded by unknown gene.
- Adenosyl cobinamide + GTP -> Adenosyl cobinamide phosphate + GDP + H+ in the cytosol. Adenosyl cobinamide kinase (GTP), encoded by g.1456.peg.106.
- N1-(5-Phospho-alpha-D-ribosyl)-5,6-dimethylbenzimidazole + H2O -> phosphate + N1-(alpha-D-ribosyl)-5,6-dimethylbenzimidazole in the cytosol. alpha-ribazole 5-phosphate phosphatase (EC 3.1.3.73), encoded by unknown gene.
- S-Adenosyl-L-methionine + Uroporphyrinogen III <-> S-Adenosyl-L-homocysteine + H+ + Precorrin 1 in the cytosol. S adenosyl L methionine uroporphyrinogen III C methyltransferase, encoded by g.1456.peg.1297 or g.1456.peg.1263.
- S-Adenosyl-L-methionine + Precorrin 1 <-> S-Adenosyl-L-homocysteine + dihydrosirohydrochlorin in the cytosol. S adenosyl L methionine precorrin 1 C methyltransferase, encoded by g.1456.peg.1263 or g.1456.peg.1297.
- dihydrosirohydrochlorin + NAD+ -> H+ + NADH + sirohydrochlorin in the cytosol. sirohydrochlorin dehydrogenase (NAD) (EC 1.3.1.76), encoded by unknown gene.
- Fe2+ + sirohydrochlorin -> 3 H+ + Siroheme in the cytosol. sirohydrochlorin ferrochelatase (EC 4.99.1.4), encoded by g.1456.peg.1729.

Genes: g.1456.peg.106, g.1456.peg.1263, g.1456.peg.1297, g.1456.peg.1729

Subsystem: Vitamin B12 metabolism